Pyruvate metabolism in Actinomyces viscosus C505
Subsystem of AGORA2 Actinomyces viscosus C505, a genome-scale metabolic model of Actinomyces viscosus C505, version 2.01. It holds 17 reactions and 20 genes.

reaction | equation | compartment | EC | gene rule | PMID
AKGS: 2-Oxogluterate synthase | CO2 + NADH + Succinyl-CoA -> 2-Oxoglutarate + CoA + NAD+ | cytosol | 1.2.4.2, 1.8.1.4, 2.3.1.61 | 562973.4.peg.359 | -
ALCD19: alcohol dehydrogenase (glycerol) | D-Glyceraldehyde + H+ + NADH <-> Glycerol + NAD+ | cytosol | 1.1.1.1 | g.2332.peg.1236 | -
DHAPT: Dihydroxyacetone phosphotransferase | glycerone + Phosphoenolpyruvate -> Dihydroxyacetone phosphate + Pyruvate | cytosol | 2.7.1.121 | g.2332.peg.1860 or g.2332.peg.1860 or (g.2332.peg.1993 or g.2332.peg.711) or g.2332.peg.1732 | -
LDH_D: D-Lactate Dehydrogenase | D-lactate + NAD+ <-> H+ + NADH + Pyruvate | cytosol | 1.1.1.28 | - | -
PFL: pyruvate formate lyase | CoA + Pyruvate -> Acetyl-CoA + Formate | cytosol | 2.3.1.54 | (g.2332.peg.777 or g.2332.peg.614) or g.2332.peg.613 | -
ACCOACL: Acetyl-CoA:carbon-dioxide ligase (ADP-forming) | Acetyl-CoA + Carboxybiotin-carboxyl-carrier protein -> Holocarboxylase (biotin covalent bound to Lys residue of apoC) + Malonyl-CoA | cytosol | 6.4.1.2 | g.2332.peg.718 and g.2332.peg.718 | -
PTAr: phosphotransacetylase | Acetyl-CoA + phosphate <-> Acetyl phosphate + CoA | cytosol | 2.3.1.8 | g.2332.peg.1407 | -
ACKr: acetate kinase | Acetate + ATP <-> Acetyl phosphate + ADP | cytosol | 2.7.2.1 | g.2332.peg.1496 | -
ACYP_2: acylphosphatase (2) | Acetyl phosphate + H2O -> Acetate + H+ + phosphate | cytosol | 3.6.1.7 | g.2332.peg.1091 | -
PPIACPT: Pyrophosphate:acetate phosphotransferase | Acetate + Diphosphate -> Acetyl phosphate + phosphate | cytosol | - | g.2332.peg.252 | -
POX: pyruvate oxidase | H2O + Pyruvate + Ubiquinone-8 -> Acetate + CO2 + Ubiquinol-8 | cytosol | 1.2.2.2 | g.2332.peg.897 | -
GLYOX: Hydroxyacylglutathione Hydrolase | H2O + (R)-S-lactoylglutathionate(1-) -> Reduced glutathione + H+ + D-lactate | cytosol | 3.1.2.6 | g.2332.peg.164 | -
LACL: S lactate acetaldehyde lyase formate forming | L-lactate -> Acetaldehyde + Formate | cytosol | - | g.2332.peg.1609 | -
L_LACD: L-Lactate dehydrogenase, irreversible | 2 Ferricytochrome c + L-lactate -> 2 Ferrocytochrome C + 2 H+ + Pyruvate | cytosol | - | g.2332.peg.1256 or g.2332.peg.1083 | -
L_LACD2: L-Lactate dehydrogenase (ubiquinone) | L-lactate + Ubiquinone-8 -> Pyruvate + Ubiquinol-8 | cytosol | 1.1.2.3 | g.2332.peg.1256 or g.2332.peg.1083 | -
L_LACD3: L-Lactate dehydrogenase (menaquinone) | L-lactate + Menaquinone 8 -> Menaquinol 8 + Pyruvate | cytosol | 1.1.2.3 | g.2332.peg.1083 or g.2332.peg.1256 | -
ME2: Malic Enzyme (NADP) | L-malate + NADP+ -> CO2 + NADPH + Pyruvate | cytosol | 1.1.1.40 | g.2332.peg.1193 | -

Genes: g.2332.peg.718, g.2332.peg.1496, g.2332.peg.1091, 562973.4.peg.359, g.2332.peg.1236, g.2332.peg.1860, g.2332.peg.1993, g.2332.peg.711, g.2332.peg.1732, g.2332.peg.164, g.2332.peg.1609, g.2332.peg.1256, g.2332.peg.1083, g.2332.peg.1193, g.2332.peg.777, g.2332.peg.614, g.2332.peg.613, g.2332.peg.897, g.2332.peg.252, g.2332.peg.1407